Ligand: AT4G16260
Organism: Arabidopsis thaliana

Receptors in cell-cell communication lists:
MAPR3: listed by PlantPhoneDB; from STRING